Inositol phosphate metabolism - Candidatus Nitrosocaldus cavascurensis
KEGG pathway ncv00562
Organism: Candidatus Nitrosocaldus cavascurensis (Prokaryotes > Archaea > Nitrososphaerota > Nitrosocaldus)
Derived from the reference map by orthology, which does not show that the pathway is active here.
Class: Metabolism > Carbohydrate metabolism

Reactions:
1D-myo-Inositol 3-phosphate => myo-Inositol. 1D-myo-Inositol 3-phosphate + H2O <=> myo-Inositol + Orthophosphate (R01187, EC 3.1.3.25). Catalysed by myo-inositol-1(or 4)-monophosphatase: NCAV_0449.
Inositol 1-phosphate => myo-Inositol. Inositol 1-phosphate + H2O <=> myo-Inositol + Orthophosphate (R01185, EC 3.1.3.25). Catalysed by myo-inositol-1(or 4)-monophosphatase: NCAV_0449.
Glycerone phosphate => D-Glyceraldehyde 3-phosphate. D-Glyceraldehyde 3-phosphate <=> Glycerone phosphate (R01015, EC 5.3.1.1). Catalysed by triosephosphate isomerase (TIM): tpiA (NCAV_0799).
myo-Inositol 4-phosphate => myo-Inositol. myo-Inositol 4-phosphate + H2O <=> myo-Inositol + Orthophosphate (R01186, EC 3.1.3.25). Catalysed by myo-inositol-1(or 4)-monophosphatase: NCAV_0449.
D-Glucose 6-phosphate <=> 1D-myo-Inositol 3-phosphate (R07324, EC 5.5.1.4). Catalysed by myo-inositol-1-phosphate synthase: NCAV_0160, ino (NCAV_1392).
